Organism: Calamus simplicifolius
Source: MapMan bin assignment (PLAZA 5.0)

Biosynthesis (17):
CALSI_Maker00009129, CALSI_Maker00015074, CALSI_Maker00015826, CALSI_Maker00016847, CALSI_Maker00032977, CALSI_Maker00035695, CALSI_Maker00036027, CALSI_Maker00036041, CALSI_Maker00036044, CALSI_Maker00036050, CALSI_Maker00036194, CALSI_Maker00041104, CALSI_Maker00043322, CALSI_Maker00044116, CALSI_Maker00049230, CALSI_Maker00050236, CALSI_Maker00050944

Perception and signal transduction (9):
CALSI_Maker00043355, CALSI_Maker00019598, CALSI_Maker00008654, CALSI_Maker00010227, CALSI_Maker00041447, CALSI_Maker00008973, CALSI_Maker00002344, CALSI_Maker00018339, CALSI_Maker00006588

Modification and degradation (12):
CALSI_Maker00003104, CALSI_Maker00008429, CALSI_Maker00009469, CALSI_Maker00009538, CALSI_Maker00010021, CALSI_Maker00013657, CALSI_Maker00016775, CALSI_Maker00017935, CALSI_Maker00038460, CALSI_Maker00041873, CALSI_Maker00044400, CALSI_Maker00048289

Transport (1):
CALSI_Maker00042598

MapMan bin: Phytohormone action > gibberellin
Identifier: 11.6
Parent bin: Phytohormone action
Child terms with annotated genes: Phytohormone action > gibberellin > biosynthesis (17); Phytohormone action > gibberellin > perception and signal transduction (9); Phytohormone action > gibberellin > modification and degradation (12); Phytohormone action > gibberellin > transport (1)
